Organism: Thermosulfurimonas marina. Proteins placed by automatic annotation (unreviewed entries).

Sub-pathway: S-adenosyl-L-methionine from L-methionine
Step 1 of 1: methionine adenosyltransferase (EC 2.5.1.6). Genes: metK (FVE67_00655, A0A6H1WQF4)
  L-methionine + ATP + H2O = S-adenosyl-L-methionine + phosphate + diphosphate [RHEA:21080]

Pathway: S-adenosyl-L-methionine biosynthesis (amino-acid biosynthesis) in Thermosulfurimonas marina.
